Organism: Selaginella moellendorffii
Source: MapMan bin assignment (PLAZA 5.0)

Genes assigned to this bin (1):
- SMO232G0010

MapMan bin: Cell cycle organisation > germline development > male germ cell division > transcription factor (DUO1)
Identifier: 13.7.1.1
Parent bin: Cell cycle organisation > germline development > male germ cell division
